Leukotriene B4 biosynthesis in Peucedramus taeniatus

Class: Lipid metabolism. Proteins placed by automatic annotation (unreviewed entries).

Member: leukotriene-A4 hydrolase (EC 3.3.2.6). Genes: Lta4h (PEUTAE_R07591, A0A852EXX3)
  leukotriene A4 + H2O = leukotriene B4 [RHEA:22324]
